Phosphotransferase system (PTS) - Mycolicibacterium vanbaalenii
KEGG pathway mva02060
Organism: Mycolicibacterium vanbaalenii (Prokaryotes > Bacteria > Actinomycetota > Mycolicibacterium)
The steps and any description are KEGG's general ones. This genome's genes are matched to them by orthology.
Class: Environmental Information Processing > Membrane transport

The phosphoenolpyruvate (PEP)-dependent phosphotransferase system (PTS) is a major mechanism used by bacteria for uptake of carbohydrates, particularly hexoses, hexitols, and disaccharides, where the source of energy is from PEP. The PTS consists of two general components, enzyme I (EI) and histidine phosphocarrier protein (HPr), and of membrane-bound sugar specific permeases (enzymes II). Each enzyme II (EII) complex consists of one or two hydrophobic integral membrane domains (domains C and D) and two hydrophilic domains (domains A and B). EII complexes may exist as distinct proteins or as a single multidomain protein. The PTS catalyzes the uptake of carbohydrates and their conversion into their respective phosphoesters during transport. There are four successive phosphoryl transfers in the PTS. Initial autophosphorylation of EI, using PEP as a substrate, is followed by transfer of the phosphoryl group from EI to HPr. EIIA catalyzes the self-phosphoryl transfer from HPr after which the phosphoryl group is transferred to histidine or cysteine residues of EIIB. The sugar is transported through the membrane-bound EIIC and is phosphorylated by the appropriate sugar-specific EIIB.

Interactions and regulation (reference wiring, genes placed by orthology)
* Mvan_0097 [ptsI] activates Mvan_0093 [ptsH] by phosphorylation.
* Mvan_0093 [ptsH] activates Mvan_5589 [mtlA] by phosphorylation.
* Mvan_5589 [mtlA] is linked to D-Mannitol 1-phosphate (relation type not given).
* Mvan_0093 [ptsH] activates Mvan_0094 [fruA] by phosphorylation.
* Mvan_0095 [fruK] is linked to beta-D-Fructose 1,6-bisphosphate (relation type not given).
* Mannitol is linked to Mvan_5589 [mtlA] (relation type not given).

Genes
* Mvan_0093: phosphocarrier protein HPr [K02784]
* Mvan_0094: PTS system D-fructose-specific IIB component (F1P-forming), Frc family / PTS system D-fructose-specific IIC component (F1P-forming), Frc family / PTS system D-fructose-specific IIA component (F1P-forming), Frc family [K02770; EC 2.7.1.202]
* Mvan_0095: PfkB domain protein [K00882; EC 2.7.1.56]
* Mvan_0097: phosphoenolpyruvate--protein phosphotransferase [K08483; EC 2.7.3.9]
* Mvan_5589: PTS system D-mannitol-specific IIC component, Fru family / PTS system D-mannitol-specific IIA component, Fru family / PTS system D-mannitol-specific IIB component, Fru family [K02800; EC 2.7.1.197]

Compounds on the reference map, across all species
Pyruvate; D-Glucose; Ascorbate; Phosphoenolpyruvate; Sucrose; D-Glucose 6-phosphate; D-Fructose; D-Galactose; N-Acetyl-D-glucosamine; D-Mannose; Cellobiose; Maltose; Lactose; D-Mannose 6-phosphate; D-Glucosamine; D-Glucosamine 6-phosphate; D-Fructose 1,6-bisphosphate; N-Acetyl-D-glucosamine 6-phosphate; Mannitol; D-Mannitol 1-phosphate; alpha,alpha'-Trehalose 6-phosphate; Nitrogen; D-Sorbitol; alpha,alpha-Trehalose; D-Fructose 1-phosphate; Sorbitol 6-phosphate; D-Galactose 6-phosphate; N-Acetyl-D-galactosamine; Salicin; Sorbose; Chitobiose; Galactitol; D-Glucoside; D-Galactosamine; N-Acetylmuramate; Sorbose 1-phosphate; Maltose 6'-phosphate; 2-Amino-2-deoxy-D-gluconate; 6-Phospho-beta-D-glucosyl-(1,4)-D-glucose; Lactose 6'-phosphate; Arbutin; Arbutin 6-phosphate; Salicin 6-phosphate; Galactitol 1-phosphate; N-Acetyl-D-galactosamine 6-phosphate; D-Galactosamine 6-phosphate; 2-O-(alpha-D-Mannosyl)-D-glycerate; L-Ascorbate 6-phosphate; Fructoselysine; Fructoselysine 6-phosphate; Sucrose 6-phosphate; N-Acetylmuramic acid 6-phosphate; 2-O-(6-Phospho-alpha-mannosyl)-D-glycerate; D-Glucosaminate-6-phosphate; Glucoselysine; Glucoselysine-6-phosphate; N,N'-Diacetylchitobiose 6'-phosphate

Related pathways
* Fructose and mannose metabolism
